One subsystem of EMBL GEMs Alteromonas macleodii ATCC 27126, a genome-scale metabolic model of Alteromonas macleodii ATCC 27126: 79 reactions and 75 genes.
The model file names no subsystems; reactions are grouped by the subsystem or pathway that their identifiers have in BiGG, VMH, KEGG or MetaCyc, so a group may be only a fragment of its pathway.

reaction | equation | compartment | EC | gene rule | PMID
S-Propane-1,2-diol facilitated transport | (S)-Propane-1,2-diol [extracellular space] <-> (S)-Propane-1,2-diol [cytosol] | several | - | VYL93_RS16790 [WP_014950633_1] | -
Lacaldehyde reductase (S-propane-1,2-diol forming) | H+ + L-Lactaldehyde + NADH <-> (S)-Propane-1,2-diol + NAD+ | cytosol | 1.1.1.77 | VYL93_RS10145 [WP_014948110_1] or WP_041693433.1 | -
Arabinose-5-phosphate isomerase | D-Ribulose 5-phosphate <-> D-Arabinose 5-phosphate | cytosol | 5.3.1.13 | VYL93_RS08925 [WP_014948347_1] | -
N-acetylmuramate 6-phosphate hydrolase | N-acetylmuramate 6-phosphate + H2O -> N-Acetyl-D-glucosamine 6-phosphate + D-Lactate | cytosol | 4.2.1.126 | murQ [WP_014948119_1] | -
N-acetylglucosamine-6-phosphate deacetylase | N-Acetyl-D-glucosamine 6-phosphate + H2O -> Acetate + D-Glucosamine 6-phosphate | cytosol | 3.5.1.25 | nagA [WP_014950363_1] or nagA [WP_014951402_1] | -
Adenosine hydrolase | Adenosine + H2O -> Adenine + D-Ribose | cytosol | 3.2.2.8 | VYL93_RS18075 [WP_014950381_1] | -
Ribokinase | ATP + D-Ribose -> ADP + H+ + Alpha-D-Ribose 5-phosphate | cytosol | 2.7.1.15 | VYL93_RS18080 [WP_014950380_1] | -
Alcohol dehydrogenase (methanol) | Methanol + NAD+ <-> Formaldehyde + H+ + NADH | cytosol | 1.1.1.244 | VYL93_RS00830 [WP_041693780_1] | -
Alcohol dehydrogenase (glycerol) | D-Glyceraldehyde + H+ + NADH <-> Glycerol + NAD+ | cytosol | 1.1.1.72 | VYL93_RS17525 [WP_014950490_1] or WP_041693433.1 | -
Glycerol kinase | ATP + Glycerol -> ADP + Glycerol 3-phosphate + H+ | cytosol | 2.7.1.30 | glpK [WP_014947887_1] | -
Glycerol-3-phosphate dehydrogenase (NADP) | Glycerol 3-phosphate + NADP+ <-> Dihydroxyacetone phosphate + H+ + NADPH | cytosol | 1.1.1.94 | gpsA [WP_014948067_1] | -
Alkaline phosphatase | Dihydroxyacetone phosphate + H2O -> Dihydroxyacetone + Phosphate | cytosol | 3.1.3.2 | VYL93_RS18950 [WP_014950205_1] | -
Alcohol dehydrogenase (butanol) | NAD+ + Butanol <-> Butanal + H+ + NADH | cytosol | 1.1.1, 1.1.1.- | WP_041693433.1 | -
Butyraldehyde:ferredoxin oxidoreductase | Butanal + H2O + Ferredoxin (oxidized form 4:2) <-> Butyrate (n-C4:0) + 3 H+ + Ferredoxin (reduced form 4:2) | cytosol | - | - | -
Aldehyde dehydrogenase (propanal, NADP) | H2O + NADP+ + Propanal -> 2 H+ + NADPH + Propionate (n-C3:0) | cytosol | - | exaC [WP_014950684_1] | -
Acetate-CoA ligase (ADP-forming) | ATP + CoA + Propionate (n-C3:0) -> ADP + Phosphate + Propanoyl-CoA | cytosol | 6.2.1.13 | acs [WP_014950825_1] | -
2-methylcitrate synthase | H2O + Oxaloacetate + Propanoyl-CoA -> 2-Methylcitrate + CoA + H+ | cytosol | 2.3.3.5 | prpC [WP_014950534_1] | -
2-methylcitrate dehydratase | 2-Methylcitrate -> Cis-2-Methylaconitate + H2O | cytosol | 4.2.1.79 | - | -
2-methylisocitrate dehydratase | Cis-2-Methylaconitate + H2O <-> Methylisocitrate | cytosol | 4.2.1.99 | acnA [WP_014947972_1] or acnB [WP_014948301_1] or acnD [WP_014950535_1] | -
Methylisocitrate lyase | Methylisocitrate <-> Pyruvate + Succinate | cytosol | 4.1.3.30 | prpB [WP_014950533_1] | -
Phosphate acetyltransferase | Phosphate + Propanoyl-CoA -> CoA + Propanoyl phosphate | cytosol | 2.3.1.8 | pta [WP_014948988_1] | -
Propionate kinase | ADP + Propanoyl phosphate <-> ATP + Propionate (n-C3:0) | cytosol | 2.7.2.15 | - | -
Allantoate amidohydrolase | Allantoate + 2 H+ + 2 H2O -> CO2 + 2 Ammonium + (-)-Ureidoglycolate | cytosol | 3.5.3.9 | VYL93_RS04960 [WP_014949087_1] | -
Altronate hydrolase | D-Altronate -> 2-Dehydro-3-deoxy-D-gluconate + H2O | cytosol | 4.2.1.7 | VYL93_RS00950 [WP_014949875_1] | -
2-dehydro-3-deoxygluconokinase | 2-Dehydro-3-deoxy-D-gluconate + ATP -> 2-Dehydro-3-deoxy-D-gluconate 6-phosphate + ADP + H+ | cytosol | 2.7.1.45 | VYL93_RS08150 [WP_014948495_1] or VYL93_RS00930 [WP_014949879_1] | -
L-fucose isomerase | D Arabinose <-> D-Ribulose | cytosol | 5.3.1.3 | mutS [WP_014948504_1] | -
3,5-cyclic-nucleotide phosphodiesterase | H2O + Cyclic diguanosine monophosphate -> H+ + 5-Phosphoguanylyl(3->5)guanosine | cytosol | - | VYL93_RS09220 [WP_014948292_1] or VYL93_RS06450 [WP_014948813_1] or VYL93_RS05135 [WP_014949053_1] or VYL93_RS01280 [WP_014949808_1] or VYL93_RS00825 [WP_014949901_1] or VYL93_RS17015 [WP_014950592_1] or nosR [WP_014950947_1] or VYL93_RS14825 [WP_014950988_1] or VYL93_RS12530 [WP_014951443_1] | -
Cytidine hydrolase | Cytidine + H2O -> Cytosine + D-Ribose | cytosol | 3.2.2.8 | VYL93_RS18075 [WP_014950381_1] | -
2,4-dihydroxyhept-2-ene-1,7-dioic acid aldolase | 2,4-Dihydroxyhept-2-enedioate -> Pyruvate + Succinic semialdehyde | cytosol | 4.1.2.52 | - | -
Deoxyribokinase | ATP + Deoxyribose -> 2-Deoxy-D-ribose 5-phosphate + ADP + H+ | cytosol | 2.7.1.15 | VYL93_RS18080 [WP_014950380_1] | -
Deoxyribose-phosphate aldolase | 2-Deoxy-D-ribose 5-phosphate -> Acetaldehyde + Glyceraldehyde 3-phosphate | cytosol | 4.1.2.4 | - | -
Aldehyde dehydrogenase (acetaldehyde, NAD) | Acetaldehyde + H2O + NAD+ -> Acetate + 2 H+ + NADH | cytosol | 1.2.1.5 | VYL93_RS10145 [WP_014948110_1] or exaC [WP_014950684_1] | -
Aldehyde dehydrogenase (acetaldehyde, NADP) | Acetaldehyde + H2O + NADP+ -> Acetate + 2 H+ + NADPH | cytosol | 1.2.1.5 | exaC [WP_014950684_1] | -
Fatty acid oxidation (Butanoyl-CoA ) | Butanoyl-CoA + FAD + H2O + NAD+ -> Acetoacetyl-CoA + FADH2 + H+ + NADH | cytosol | - | fadB [WP_014948146_1] and fadE [WP_014949675_1] | -
A-galactosidase (melibiose) | H2O + Melibiose -> D-Galactose + D-Glucose | cytosol | 3.2.1.22 | VYL93_RS11475 [WP_014947884_1] or VYL93_RS13190 [WP_014951301_1] | -
Galactokinase | ATP + D-Galactose <-> ADP + Alpha-D-Galactose 1-phosphate + H+ | cytosol | 2.7.1.6 | galK [WP_014947879_1] | -
UDPglucose--hexose-1-phosphate uridylyltransferase | Alpha-D-Galactose 1-phosphate + UDPglucose <-> D-Glucose 1-phosphate + UDPgalactose | cytosol | 2.7.7.12 | VYL93_RS11505 [WP_014947878_1] | -
Maltodextrin phosphorylase (maltopentaose) | Maltopentaose + Phosphate <-> D-Glucose 1-phosphate + Maltotetraose | cytosol | 2.4.1.1 | VYL93_RS05225 [WP_014949036_1] | -
Maltodextrin phosphorylase (maltohexaose) | Maltohexaose + Phosphate <-> D-Glucose 1-phosphate + Maltopentaose | cytosol | 2.4.1.1 | VYL93_RS05225 [WP_014949036_1] | -
Maltodextrin phosphorylase (maltoheptaose) | Maltoheptaose + Phosphate <-> D-Glucose 1-phosphate + Maltohexaose | cytosol | 2.4.1.1 | VYL93_RS05225 [WP_014949036_1] | -
Phosphoglucomutase | D-Glucose 1-phosphate <-> D-Glucose 6-phosphate | cytosol | 5.4.2.5 | VYL93_RS11530 [WP_014947872_1] or pgm [WP_014949035_1] | -
Alpha,alpha-trehalose-phosphate synthase (UDP-forming) | D-Glucose 6-phosphate + UDPglucose -> H+ + Alpha,alpha'-Trehalose 6-phosphate + UDP | cytosol | 2.4.1.15 | - | -
Trehalose-6-phosphate hydrolase | H2O + Alpha,alpha'-Trehalose 6-phosphate -> D-Glucose 6-phosphate + D-Glucose | cytosol | 3.2.1.93 | VYL93_RS00230 [WP_014950018_1] | -
Xylose isomerase | D-Glucose <-> D-Fructose | cytosol | 5.3.1.5 | xylA [WP_014951354_1] | -
Hexokinase (D-fructose:ATP) | ATP + D-Fructose -> ADP + D-Fructose 6-phosphate + H+ | cytosol | 2.7.1.4 | VYL93_RS14385 [WP_014951072_1] | -
Amylomaltase (maltohexaose) | Maltose + Maltohexaose -> D-Glucose + Maltoheptaose | cytosol | 2.4.1.25 | malQ [WP_014949846_1] | -
Maltodextrin glucosidase (maltoheptaose) | H2O + Maltoheptaose -> D-Glucose + Maltohexaose | cytosol | 3.2.1.20 | VYL93_RS02995 [WP_014949459_1] or VYL93_RS02985 [WP_014949461_1] or VYL93_RS13190 [WP_014951301_1] | -
Maltodextrin glucosidase (maltohexaose) | H2O + Maltohexaose -> D-Glucose + Maltopentaose | cytosol | 3.2.1.20 | VYL93_RS02995 [WP_014949459_1] or VYL93_RS02985 [WP_014949461_1] or VYL93_RS13190 [WP_014951301_1] | -
Amylomaltase (maltopentaose) | Maltose + Maltopentaose -> D-Glucose + Maltohexaose | cytosol | 2.4.1.25 | malQ [WP_014949846_1] | -
Maltodextrin glucosidase (maltopentaose) | H2O + Maltopentaose -> D-Glucose + Maltotetraose | cytosol | 3.2.1.74 | VYL93_RS02995 [WP_014949459_1] or VYL93_RS02985 [WP_014949461_1] or VYL93_RS13190 [WP_014951301_1] | -
Amylomaltase (maltotetraose) | Maltose + Maltotetraose -> D-Glucose + Maltopentaose | cytosol | 2.4.1.25 | malQ [WP_014949846_1] | -
Maltodextrin glucosidase (maltotetraose) | H2O + Maltotetraose -> D-Glucose + Maltotriose | cytosol | - | VYL93_RS02995 [WP_014949459_1] or VYL93_RS02985 [WP_014949461_1] or VYL93_RS13190 [WP_014951301_1] | -
Amylomaltase (maltotriose) | Maltose + Maltotriose -> D-Glucose + Maltotetraose | cytosol | 2.4.1.25 | malQ [WP_014949846_1] | -
Maltodextrin glucosidase (maltotriose) | H2O + Maltotriose -> D-Glucose + Maltose | cytosol | 3.2.1.20 | VYL93_RS02995 [WP_014949459_1] or VYL93_RS02985 [WP_014949461_1] or VYL93_RS13190 [WP_014951301_1] | -
Maltose trehalose isomerase | Trehalose <-> Maltose | cytosol | 5.4.99.16 | VYL93_RS01910 [WP_014949683_1] or VYL93_RS14450 [WP_014951059_1] | -
UDPglucose 4-epimerase | UDPglucose <-> UDPgalactose | cytosol | 5.1.3.2 | WP_014948521.1 or pseB [WP_014948618_1] | -
Glucarate dehydratase | D-Glucarate -> 5-Dehydro-4-deoxy-D-glucarate + H2O | cytosol | 4.2.1.40 | - | -
5-dehydro-4-deoxyglucarate aldolase | 5-Dehydro-4-deoxy-D-glucarate -> 2-Hydroxy-3-oxopropanoate + Pyruvate | cytosol | 4.1.2.20 | VYL93_RS16725 [WP_014950647_1] | -
Hydroxypyruvate isomerase | Hydroxypyruvate <-> 2-Hydroxy-3-oxopropanoate | cytosol | 5.3.1.22 | VYL93_RS10945 [WP_014947964_1] | -
Tartronate semialdehyde reductase | 2-Hydroxy-3-oxopropanoate + H+ + NADH <-> (R)-Glycerate + NAD+ | cytosol | 1.1.1.60 | VYL93_RS08175 [WP_014948490_1] | -
Gluconokinase | ATP + D-Gluconate -> 6-Phospho-D-gluconate + ADP + H+ | cytosol | 2.7.1.12 | VYL93_RS15910 [WP_080589189_1] | -
Glucuronate isomerase (D-glucuronate) | D-Glucuronate <-> D-Fructuronate | cytosol | 5.3.1.12 | uxaC [WP_014949876_1] | -
Mannonate oxidoreductase | D-Mannonate + NAD+ <-> D-Fructuronate + H+ + NADH | cytosol | 1.1.1.57 | VYL93_RS04150 [WP_014949239_1] or VYL93_RS00940 [WP_014949877_1] | -
Glucuronate isomerase (D-galacturonate) | D-Galacturonate <-> D-Tagaturonate | cytosol | 5.3.1.12 | uxaC [WP_014949876_1] | -
Tagaturonate reductase | D-Altronate + NAD+ <-> H+ + NADH + D-Tagaturonate | cytosol | 1.1.1.58 | - | -
Hexokinase (D-mannose:ATP) | ATP + D-Mannose -> ADP + H+ + D-Mannose 6-phosphate | cytosol | 2.7.1.7 | - | -
Phosphomannomutase | D-Mannose 1-phosphate <-> D-Mannose 6-phosphate | cytosol | 5.4.2.8 | VYL93_RS03090 [WP_014949441_1] or VYL93_RS15290 [WP_014950904_1] | -
Hydroxypyruvate reductase (NADH) | H+ + Hydroxypyruvate + NADH -> (R)-Glycerate + NAD+ | cytosol | 1.1.1.81 | VYL93_RS02930 [WP_014949472_1] or VYL93_RS12670 [WP_014951415_1] | -
Ketoinositol reductase | Myo-Inositol + NADP+ <-> H+ + NADPH + 2-Inosose | cytosol | - | VYL93_RS16855 [WP_014950621_1] | -
B-galactosidase | H2O + Lactose -> D-Galactose + D-Glucose | cytosol | 3.2.1.23 | VYL93_RS11290 [WP_014947921_1] or VYL93_RS12905 [WP_014951358_1] | -
B-galactosidase | H2O + Lactose -> D-Galactose + D-Glucose | periplasm | 3.2.1.23 | VYL93_RS14025 [WP_014951142_1] or VYL93_RS12905 [WP_014951358_1] | -
D-mannonate hydrolyase | D-Mannonate -> 2-Dehydro-3-deoxy-D-gluconate + H2O | cytosol | 4.2.1.8 | - | -
Phosphoglycolate phosphatase | 2-Phosphoglycolate + H2O -> Glycolate + Phosphate | cytosol | 3.1.3.18 | VYL93_RS04345 [WP_014949202_1] or VYL93_RS04315 [WP_014949208_1] or VYL93_RS04160 [WP_014949237_1] or WP_014949684.1 | -
Sucrose hydrolyzing enzyme | H2O + Sucrose -> D-Fructose + D-Glucose | cytosol | 3.2.1.48 | - | -
Alpha,alpha-trehalase | H2O + Trehalose -> 2 D-Glucose | cytosol | 3.2.1.28 | VYL93_RS11005 [WP_014947954_1] | -
Alpha,alpha-trehalase (periplasm) | H2O + Trehalose -> 2 D-Glucose | periplasm | 3.2.1.28 | VYL93_RS11005 [WP_014947954_1] | -
Uridine hydrolase | H2O + Uridine -> D-Ribose + Uracil | cytosol | 3.2.2.3 | VYL93_RS18075 [WP_014950381_1] | -
Xylose isomerase | D-Xylose <-> D-Xylulose | cytosol | 5.3.1.5 | xylA [WP_014951354_1] | -
Xylulokinase | ATP + D-Xylulose -> ADP + H+ + D-Xylulose 5-phosphate | cytosol | 2.7.1.17 | xylB [WP_014951355_1] | -

Genes: VYL93_RS16790, VYL93_RS08925, acs, murQ, VYL93_RS18075, nagA, VYL93_RS00830, VYL93_RS17525, WP_041693433.1, VYL93_RS10145, exaC, VYL93_RS18950, VYL93_RS04960, VYL93_RS00950, malQ, mutS, VYL93_RS09220, VYL93_RS06450, VYL93_RS05135, VYL93_RS01280, VYL93_RS00825, VYL93_RS17015, nosR, VYL93_RS14825, VYL93_RS12530, VYL93_RS08150, VYL93_RS00930, VYL93_RS18080, fadB, fadE, gpsA, galK, VYL93_RS11475, VYL93_RS13190, VYL93_RS16725, glpK, VYL93_RS15910, uxaC, VYL93_RS14385, VYL93_RS10945, VYL93_RS02930, VYL93_RS12670, VYL93_RS16855, VYL93_RS11290, VYL93_RS12905, VYL93_RS14025, VYL93_RS04150, VYL93_RS00940, prpB, prpC, acnA, acnB, acnD, VYL93_RS02995, VYL93_RS02985, VYL93_RS05225, VYL93_RS01910, VYL93_RS14450, VYL93_RS04345, VYL93_RS04315, VYL93_RS04160, WP_014949684.1, VYL93_RS11530, pgm, VYL93_RS03090, VYL93_RS15290, pta, VYL93_RS00230, VYL93_RS11005, VYL93_RS08175, WP_014948521.1, pseB, VYL93_RS11505, xylA, xylB

Subsystem: Alternate Carbon Metabolism